# Photosynthesis > calvin cycle > ribulose-1,5-bisphosphat carboxylase/oxygenase (RuBisCo) activity > RuBisCo regulation > rbcL-mRNA stability factor (MRL1)

Organism: Brachypodium distachyon
Source: MapMan bin assignment (PLAZA 5.0)

Genes assigned to this bin (1):
- LOC100842158 (pentatricopeptide repeat-containing protein MRL1, chloroplastic)

Identifier: 1.2.1.3.5
Parent bin: Photosynthesis > calvin cycle > ribulose-1,5-bisphosphat carboxylase/oxygenase (RuBisCo) activity > RuBisCo regulation
